Tetrahydrofolate biosynthesis in Crocosphaera chwakensis CCY0110

Class: Cofactor biosynthesis. Proteins placed by automatic annotation (unreviewed entries).

Sub-pathway: 2-amino-4-hydroxy-6-hydroxymethyl-7,8-dihydropteridine diphosphate from 7,8-dihydroneopterin triphosphate
Step 3 of 4: dihydroneopterin aldolase (EC 4.1.2.25). Genes: CY0110_02389 (A3IM81)
  7,8-dihydroneopterin = 6-hydroxymethyl-7,8-dihydropterin + glycolaldehyde [RHEA:10540]
Step 4 of 4: 2-amino-4-hydroxy-6-hydroxymethyldihydropteridine diphosphokinase (EC 2.7.6.3). Genes: CY0110_10667 (A3IH90)
  6-hydroxymethyl-7,8-dihydropterin + ATP = (7,8-dihydropterin-6-yl)methyl diphosphate + AMP + H(+) [RHEA:11412]

Sub-pathway: 7,8-dihydrofolate from 2-amino-4-hydroxy-6-hydroxymethyl-7,8-dihydropteridine diphosphate and 4-aminobenzoate
Step 1 of 2: dihydropteroate synthase (EC 2.5.1.15). Genes: CY0110_26223 (A3IPC9)
  (7,8-dihydropterin-6-yl)methyl diphosphate + 4-aminobenzoate = 7,8-dihydropteroate + diphosphate [RHEA:19949]
